Organism: Chlamydomonas reinhardtii
Source: MapMan bin assignment (PLAZA 5.0)

Genes assigned to this bin (1):
- CHLRE_10g446550v5 (uncharacterized protein)

MapMan bin: Solute transport > primary active transport > V-type ATPase complex > peripheral V1 subcomplex > subunit F
Identifier: 24.1.1.2.6
Parent bin: Solute transport > primary active transport > V-type ATPase complex > peripheral V1 subcomplex
